A KEGG organism pathway
Organism: Terrisporobacter hibernicus (Prokaryotes > Bacteria > Clostridia > Terrisporobacter)
The steps and any description are KEGG's general ones. This genome's genes are matched to them by orthology.

Genes:
* JW646_03505: amino acid racemase [K01779; EC 5.1.1.13]

Compounds on the reference map, across all species:
L-Serine; Viomycin; Bleomycin B2; Microcystin LR; Gramicidin S; Pristinamycin IA; Mycosubtilin; Tyrocidine; Fengycin; Surfactin; Lichenysin D; Iturin A; Bacillomycin D; Syringomycin; Bacitracin A; Aminomalonyl-[acp]; Colibactin

This pathway is Nonribosomal peptide structures - Terrisporobacter hibernicus.
KEGG pathway tem01054
Class: Metabolism > Metabolism of terpenoids and polyketides
